Organism: Persicirhabdus sediminis. Proteins placed by automatic annotation (unreviewed entries).

Other members. Genes: efp (JIN82_08025, A0A8J7SJG1)

Pathway: polypeptide chain elongation (protein biosynthesis) in Persicirhabdus sediminis.
